# Chloroalkane and chloroalkene degradation - Fulvivirga ulvae
KEGG pathway fua00625
Organism: Fulvivirga ulvae (Prokaryotes > Bacteria > Bacteroidota > Fulvivirga)
Derived from the reference map by orthology, which does not show that the pathway is active here.
Class: Metabolism > Xenobiotics biodegradation and metabolism

[Reactions]
* Chloroacetaldehyde => Chloroacetic acid. Chloroacetaldehyde + NAD+ + H2O <=> Chloroacetic acid + NADH + H+ (R05286, EC 1.2.1.3). Catalysed by aldehyde dehydrogenase (NAD+): LVD17_09690.
* trans-3-Chloro-2-propene-1-ol => trans-3-Chloroallyl aldehyde. trans-3-Chloro-2-propene-1-ol + NAD+ <=> trans-3-Chloroallyl aldehyde + NADH + H+ (R05233, EC 1.1.1.1). Catalysed by alcohol dehydrogenase: LVD17_20665.
* trans-3-Chloroallyl aldehyde => trans-3-Chloroacrylic acid. trans-3-Chloroallyl aldehyde + H2O <=> trans-3-Chloroacrylic acid + 2 H+ (R05237, EC 1.2.1.3). Catalysed by aldehyde dehydrogenase (NAD+): LVD17_09690.
* cis-3-Chloro-2-propene-1-ol => cis-3-Chloroallyl aldehyde. cis-3-Chloro-2-propene-1-ol + NAD+ <=> cis-3-Chloroallyl aldehyde + NADH + H+ (R05234, EC 1.1.1.1). Catalysed by alcohol dehydrogenase: LVD17_20665.
* cis-3-Chloroallyl aldehyde => cis-3-Chloroacrylic acid. cis-3-Chloroallyl aldehyde + H2O <=> cis-3-Chloroacrylic acid + 2 H+ (R05238, EC 1.2.1.3). Catalysed by aldehyde dehydrogenase (NAD+): LVD17_09690.
